Organism: Zea mays
Source: MapMan bin assignment (MapMan store resource 537)

Genes assigned to this bin (1):
- LOC100274437 (Ribosomal protein L22p/L17e-like)

MapMan bin: Protein biosynthesis > organelle machinery > mitochondrial ribosome biogenesis > large ribosomal subunit proteome > component bL22m
Identifier: 17.6.1.2.20
Parent bin: Protein biosynthesis > organelle machinery > mitochondrial ribosome biogenesis > large ribosomal subunit proteome
